Hexose metabolism in Drosophila erecta

Class: Carbohydrate metabolism. Proteins placed by automatic annotation (unreviewed entries).

Member: aldose 1-epimerase (EC 5.1.3.3). Genes: Dere\GG23731 (Dere_GG23731, B3N4G7), Dere\GG16211 (Dere_GG16211, B3NEC5), Dere\GG16212 (Dere_GG16212, B3NEC6), Dere\GG14088 (Dere_GG14088, B3NGD1)
  alpha-D-glucose = beta-D-glucose [RHEA:10264]
  alpha-D-galactose = beta-D-galactose [RHEA:28675]
Member: hexokinase (EC 2.7.1.1); glucokinase (EC 2.7.1.2). Genes: Dere\GG11476 (Dere_GG11476, B3P677)
  D-glucose + ATP = D-glucose 6-phosphate + ADP + H(+) [RHEA:17825]
  a D-hexose + ATP = a D-hexose 6-phosphate + ADP + H(+) [RHEA:22740]
  D-fructose + ATP = D-fructose 6-phosphate + ADP + H(+) [RHEA:16125]
Member: hexokinase (EC 2.7.1.1); glucokinase (EC 2.7.1.2). Genes: Dere\GG22367 (Dere_GG22367, B3NQM5), Dere\GG18317 (Dere_GG18317, B3NT59), Dere\GG11478 (Dere_GG11478, B3P676)
  D-glucose + ATP = D-glucose 6-phosphate + ADP + H(+) [RHEA:17825]
  a D-hexose + ATP = a D-hexose 6-phosphate + ADP + H(+) [RHEA:22740]
  D-fructose + ATP = D-fructose 6-phosphate + ADP + H(+) [RHEA:16125]
  D-mannose + ATP = D-mannose 6-phosphate + ADP + H(+) [RHEA:11028]
